EMBL GEMs Actinomyces glycerinitolerans: Cell Envelope Biosynthesis
Organism: Actinomyces glycerinitolerans
60 reactions and 31 genes.
The model file names no subsystems; reactions are grouped by the subsystem or pathway that their identifiers have in BiGG, VMH, KEGG or MetaCyc, so a group may be only a fragment of its pathway.

1. D-alanine-D-alanine ligase (reversible) (ALAALAr), EC 6.3.2.4
   2 D-Alanine + ATP <=> ADP + D-Alanyl-D-alanine + H+ + Phosphate  (cytosol)
   Genes: WP_073333423.1 or WP_083565289.1

2. UDP-N-acetylmuramoyl-L-alanyl-D-glutamyl-meso-2,6-diaminopimeloyl-D-alanyl-D-alanine synthetase (UGMDDS), EC 6.3.2.10
   D-Alanyl-D-alanine + ATP + UDP-N-acetylmuramoyl-L-alanyl-D-gamma-glutamyl-meso-2,6-diaminopimelate => ADP + H+ + Phosphate + UDP-N-acetylmuramoyl-L-alanyl-D-glutamyl-meso-2,6-diaminopimeloyl-D-alanyl-D-alanine  (cytosol)
   Genes: WP_073333063.1

3. Phospho-N-acetylmuramoyl-pentapeptide-transferase (meso-2,6-diaminopimelate) (PAPPT3), EC 2.7.8.13
   Undecaprenyl phosphate + UDP-N-acetylmuramoyl-L-alanyl-D-glutamyl-meso-2,6-diaminopimeloyl-D-alanyl-D-alanine => Undecaprenyl-diphospho-N-acetylmuramoyl-L-alanyl-D-glutamyl-meso-2,6-diaminopimeloyl-D-alanyl-D-alanine + UMP  (cytosol)
   Genes: WP_073333064.1

4. UDP-N-acetylglucosamine-N-acetylmuramyl-(pentapeptide)pyrophosphoryl-undecaprenol N-acetylglucosamine transferase (UAGPT3), EC 2.4.1.227
   UDP-N-acetyl-D-glucosamine + Undecaprenyl-diphospho-N-acetylmuramoyl-L-alanyl-D-glutamyl-meso-2,6-diaminopimeloyl-D-alanyl-D-alanine => H+ + Undecaprenyl-diphospho-N-acetylmuramoyl-(N-acetylglucosamine)-L-ala-D-glu-meso-2,6-diaminopimeloyl-D-ala-D-ala + UDP  (cytosol)
   Genes: WP_073333068.1

5. Fatty-acid-CoA ligase (decanoate transport via vectoral Co-A coupling) (FACOAL100t2pp)
   ATP [cytosol] + CoA [cytosol] + Decanoate (n-C10:0) [periplasm] + H+ [periplasm] => AMP [cytosol] + Decanoyl-CoA (n-C10:0CoA) [cytosol] + H+ [cytosol] + Diphosphate [cytosol]
   Genes: WP_073332771.1 or WP_073333039.1

6. Fatty-acid-CoA thioesterase (decanoate) (FACOAE100), EC 3.1.2.2
   Decanoyl-CoA (n-C10:0CoA) + H2O => CoA + Decanoate (n-C10:0) + H+  (cytosol)
   Genes: WP_073328635.1

7. Fatty-acid-CoA ligase (dodecanoate transport via vectoral Co-A coupling) (FACOAL120t2pp)
   ATP [cytosol] + CoA [cytosol] + Dodecanoate (n-C12:0) [periplasm] + H+ [periplasm] => AMP [cytosol] + Dodecanoyl-CoA (n-C12:0CoA) [cytosol] + H+ [cytosol] + Diphosphate [cytosol]
   Genes: WP_073332771.1 or WP_073333039.1

8. Fatty-acid-CoA thioesterase (dodecanoate) (FACOAE120), EC 3.1.2.2
   Dodecanoyl-CoA (n-C12:0CoA) + H2O => CoA + Dodecanoate (n-C12:0) + H+  (cytosol)
   Genes: WP_073328635.1

9. Fatty-acid-CoA ligase (tetradecanoate transport via vectoral Co-A coupling) (FACOAL140t2pp)
   ATP [cytosol] + CoA [cytosol] + H+ [periplasm] + Tetradecanoate (n-C14:0) [periplasm] => AMP [cytosol] + H+ [cytosol] + Diphosphate [cytosol] + Tetradecanoyl-CoA (n-C14:0CoA) [cytosol]
   Genes: WP_073332771.1 or WP_073333039.1

10. Fatty-acid-CoA thioesterase (tetradecanoate) (FACOAE140), EC 3.1.2.2
   H2O + Tetradecanoyl-CoA (n-C14:0CoA) => CoA + H+ + Tetradecanoate (n-C14:0)  (cytosol)
   Genes: WP_073328635.1

11. Fatty-acid-CoA ligase (tetradecenoate transport via vectoral Co-A coupling) (FACOAL141t2pp)
   ATP [cytosol] + CoA [cytosol] + H+ [periplasm] + Tetradecenoate (n-C14:1) [periplasm] => AMP [cytosol] + H+ [cytosol] + Diphosphate [cytosol] + Tetradecenoyl-CoA (n-C14:1CoA) [cytosol]
   Genes: WP_073332771.1 or WP_073333039.1

12. Fatty-acid-CoA thioesterase (tetradecenoate) (FACOAE141)
   H2O + Tetradecenoyl-CoA (n-C14:1CoA) => CoA + H+ + Tetradecenoate (n-C14:1)  (cytosol)
   Genes: WP_073328635.1

13. Acyl-[acyl-carrier-protein] synthetase  (n-C14:1) (AACPS2), EC 6.2.1.20
   Acyl carrier protein + ATP + Tetradecenoate (n-C14:1) => AMP + Diphosphate + Cis-tetradec-7-enoyl-[acyl-carrier protein] (n-C14:1)  (cytosol)

14. Fatty-acid-CoA ligase (hexadecanoate transport via vectoral Co-A coupling) (FACOAL160t2pp)
   ATP [cytosol] + CoA [cytosol] + H+ [periplasm] + Hexadecanoate (n-C16:0) [periplasm] => AMP [cytosol] + H+ [cytosol] + Palmitoyl-CoA (n-C16:0CoA) [cytosol] + Diphosphate [cytosol]
   Genes: WP_073332771.1 or WP_073333039.1

15. Fatty-acid-CoA thioesterase (hexadecanoate) (FACOAE160), EC 3.1.2.22
   H2O + Palmitoyl-CoA (n-C16:0CoA) => CoA + H+ + Hexadecanoate (n-C16:0)  (cytosol)
   Genes: WP_073328635.1

16. Acyl-[acyl-carrier-protein] synthetase  (n-C16:0) (AACPS3), EC 6.2.1.20
   Acyl carrier protein + ATP + Hexadecanoate (n-C16:0) => AMP + Palmitoyl-ACP (n-C16:0ACP) + Diphosphate  (cytosol)

17. Fatty-acid-CoA ligase (hexadecenoate transport via vectoral Co-A coupling) (FACOAL161t2pp)
   ATP [cytosol] + CoA [cytosol] + H+ [periplasm] + Hexadecenoate (n-C16:1) [periplasm] => AMP [cytosol] + H+ [cytosol] + Hexadecenoyl-CoA (n-C16:1CoA) [cytosol] + Diphosphate [cytosol]
   Genes: WP_073332771.1 or WP_073333039.1

18. Fatty-acid-CoA thioesterase (hexadecenoate) (FACOAE161)
   H2O + Hexadecenoyl-CoA (n-C16:1CoA) => CoA + H+ + Hexadecenoate (n-C16:1)  (cytosol)
   Genes: WP_073328635.1

19. Fatty-acid-CoA ligase (octadecanoate transport via vectoral Co-A coupling) (FACOAL180t2pp)
   ATP [cytosol] + CoA [cytosol] + H+ [periplasm] + Octadecanoate (n-C18:0) [periplasm] => AMP [cytosol] + H+ [cytosol] + Diphosphate [cytosol] + Stearoyl-CoA (n-C18:0CoA) [cytosol]
   Genes: WP_073332771.1 or WP_073333039.1

20. Fatty-acid-CoA thioesterase (octadecanoate) (FACOAE180), EC 3.1.2.2
   H2O + Stearoyl-CoA (n-C18:0CoA) => CoA + H+ + Octadecanoate (n-C18:0)  (cytosol)
   Genes: WP_073328635.1

21. Acyl-[acyl-carrier-protein] synthetase  (n-C18:0) (AACPS6), EC 6.2.1.20
   Acyl carrier protein + ATP + Octadecanoate (n-C18:0) => AMP + Octadecanoyl-ACP (n-C18:0ACP) + Diphosphate  (cytosol)

22. Fatty-acid-CoA ligase (octadecenoate transport via vectoral Co-A coupling) (FACOAL181t2pp)
   ATP [cytosol] + CoA [cytosol] + H+ [periplasm] + Octadecenoate (n-C18:1) [periplasm] => AMP [cytosol] + H+ [cytosol] + Octadecenoyl-CoA (n-C18:1CoA) [cytosol] + Diphosphate [cytosol]
   Genes: WP_073332771.1 or WP_073333039.1

23. Fatty-acid-CoA thioesterase (octadecenoate) (FACOAE181)
   H2O + Octadecenoyl-CoA (n-C18:1CoA) => CoA + H+ + Octadecenoate (n-C18:1)  (cytosol)
   Genes: WP_073328635.1

24. Fatty-acid-CoA ligase (hexanoate transport via vectoral Co-A coupling) (FACOAL60t2pp)
   ATP [cytosol] + CoA [cytosol] + H+ [periplasm] + Hexanoate (n-C6:0) [periplasm] => AMP [cytosol] + H+ [cytosol] + Hexanoyl-CoA (n-C6:0CoA) [cytosol] + Diphosphate [cytosol]
   Genes: WP_073332771.1 or WP_073333039.1

25. Fatty-acid-CoA thioesterase (hexanoate) (FACOAE60)
   H2O + Hexanoyl-CoA (n-C6:0CoA) => CoA + H+ + Hexanoate (n-C6:0)  (cytosol)
   Genes: WP_073328635.1

26. Fatty-acid-CoA ligase (octanoate transport via vectoral Co-A coupling) (FACOAL80t2pp)
   ATP [cytosol] + CoA [cytosol] + H+ [periplasm] + Octanoate (n-C8:0) [periplasm] => AMP [cytosol] + H+ [cytosol] + Octanoyl-CoA (n-C8:0CoA) [cytosol] + Diphosphate [cytosol]
   Genes: WP_073332771.1 or WP_073333039.1

27. Fatty-acid-CoA thioesterase (octanoate) (FACOAE80)
   H2O + Octanoyl-CoA (n-C8:0CoA) => CoA + H+ + Octanoate (n-C8:0)  (cytosol)
   Genes: WP_073328635.1

28. Glucosamine-1-phosphate N-acetyltransferase (G1PACT), EC 2.3.1.157
   Acetyl-CoA + D-Glucosamine 1-phosphate => N-Acetyl-D-glucosamine 1-phosphate + CoA + H+  (cytosol)
   Genes: WP_073327163.1 or WP_073328307.1 or WP_073330984.1

29. UDP-N-acetylglucosamine diphosphorylase (UAGDP), EC 2.7.7.23
   N-Acetyl-D-glucosamine 1-phosphate + H+ + UTP => Diphosphate + UDP-N-acetyl-D-glucosamine  (cytosol)
   Genes: WP_073327163.1 or WP_073328307.1 or WP_073330984.1

30. UDP-N-acetylglucosamine 1-carboxyvinyltransferase (UAGCVT), EC 2.5.1.7
   Phosphoenolpyruvate + UDP-N-acetyl-D-glucosamine => Phosphate + UDP-N-acetyl-3-O-(1-carboxyvinyl)-D-glucosamine  (cytosol)
   Genes: WP_073327274.1

31. UDP-N-acetylenolpyruvoylglucosamine reductase (UAPGR), EC 1.3.1.98
   H+ + NADPH + UDP-N-acetyl-3-O-(1-carboxyvinyl)-D-glucosamine => NADP+ + UDP-N-acetylmuramate  (cytosol)
   Genes: WP_073327601.1

32. UDP-N-acetylmuramoyl-L-alanine synthetase (UAMAS), EC 6.3.2.8
   L-Alanine + ATP + UDP-N-acetylmuramate => ADP + H+ + Phosphate + UDP-N-acetylmuramoyl-L-alanine  (cytosol)
   Genes: WP_083565933.1

33. UDP-N-acetylmuramoyl-L-alanyl-D-glutamate synthetase (UAMAGS), EC 6.3.2.9
   ATP + D-Glutamate + UDP-N-acetylmuramoyl-L-alanine => ADP + H+ + Phosphate + UDP-N-acetylmuramoyl-L-alanyl-D-glutamate  (cytosol)
   Genes: WP_073333065.1

34. UDP-N-acetylmuramoyl-L-alanyl-D-glutamyl-meso-2,6-diaminopimelate synthetase (UAAGDS), EC 6.3.2.13
   Meso-2,6-Diaminoheptanedioate + ATP + UDP-N-acetylmuramoyl-L-alanyl-D-glutamate => ADP + H+ + Phosphate + UDP-N-acetylmuramoyl-L-alanyl-D-gamma-glutamyl-meso-2,6-diaminopimelate  (cytosol)
   Genes: WP_073333062.1 or WP_073333908.1

35. Alpha-D-glucose cytidylyltransferase (G1PCTYT), EC 2.7.7.33
   CTP + D-Glucose 1-phosphate + H+ <=> Diphosphate + CDP-glucose  (cytosol)

36. CDP glucose 4 6 dehydratase (CDPGLC46DH), EC 4.2.1.45
   CDP-glucose => H2O + CDP-4-dehydro-6-deoxy-D-glucose  (cytosol)

37. CDP 4 dehydro 6 deoxyglucose reductase (CDP4D6DGLCRx)
   H+ + NADH + CDP-4-dehydro-6-deoxy-D-glucose => H2O + NAD+ + CDP-4-dehydro-3-6-dideoxy-D-glucose  (cytosol)

38. CDP abequose synthase (CDPABEQS)
   H+ + NADH + CDP-4-dehydro-3-6-dideoxy-D-glucose => NAD+ + CDP-abequose  (cytosol)

39. Abequosyl transferase (UDCPAT)
   CDP-abequose + Undecaprenyl diphosphate galactose-rhamnose-mannose => CDP + H+ + Undecaprenyl diphosphate galactose-rhamnose-mannose-abequose  (cytosol)

40. O-antigen Acetyl-Transferase (OACT)
   Acetyl-CoA + Undecaprenyl diphosphate galactose-rhamnose-mannose-abequose => CoA + Undecaprenyl diphosphate galactose-rhamnose-mannose-abequose-acetyl  (cytosol)

41. Glucose-1-phosphate thymidylyltransferase (G1PTT), EC 2.7.7.24
   DTTP + D-Glucose 1-phosphate + H+ => DTDPglucose + Diphosphate  (cytosol)
   Genes: WP_073327181.1 or WP_073327778.1

42. DTDPglucose 4,6-dehydratase (TDPGDH), EC 4.2.1.46
   DTDPglucose => DTDP-4-dehydro-6-deoxy-D-glucose + H2O  (cytosol)
   Genes: WP_073327184.1 or WP_073332791.1

43. DTDP-4-dehydrorhamnose 3,5-epimerase (TDPDRE), EC 5.1.3.13
   DTDP-4-dehydro-6-deoxy-D-glucose => DTDP-4-dehydro-6-deoxy-L-mannose  (cytosol)

44. DTDP-4-dehydrorhamnose reductase (TDPDRR), EC 1.1.1.133
   DTDP-4-dehydro-6-deoxy-L-mannose + H+ + NADPH => DTDP-L-rhamnose + NADP+  (cytosol)
   Genes: WP_073327166.1

45. Rhamnosyl transferase (UDCPRT)
   DTDP-L-rhamnose + Undecaprenyl diphosphate galactose => DTDP + H+ + Undecaprenyl diphosphate galactose-rhamnose  (cytosol)

46. Mannosyl transferase (UDCPMT)
   GDP-D-mannose + Undecaprenyl diphosphate galactose-rhamnose => GDP + H+ + Undecaprenyl diphosphate galactose-rhamnose-mannose  (cytosol)

47. UTP-glucose-1-phosphate uridylyltransferase (irreversible) (GALUi), EC 2.7.7.9
   D-Glucose 1-phosphate + H+ + UTP => Diphosphate + UDPglucose  (cytosol)
   Genes: WP_073330984.1 or WP_073332413.1

48. UDPglucose 6-dehydrogenase (UDPGD), EC 1.1.1.22
   H2O + 2 NAD+ + UDPglucose => 3 H+ + 2 NADH + UDP-D-glucuronate  (cytosol)
   Genes: WP_073327167.1 or WP_073327190.1

49. Glutamine-fructose-6-phosphate transaminase (GF6PTA), EC 2.6.1.16
   D-Fructose 6-phosphate + L-Glutamine => D-Glucosamine 6-phosphate + L-Glutamate  (cytosol)
   Genes: WP_073327494.1 or WP_073330328.1

50. Phosphoglucosamine mutase (PGAMT), EC 5.4.2.10
   D-Glucosamine 1-phosphate <=> D-Glucosamine 6-phosphate  (cytosol)

51. Glutamate racemase (GLUR), EC 5.1.1.3
   D-Glutamate <=> L-Glutamate  (cytosol)
   Genes: WP_073330746.1

52. Mannose-1-phosphate guanylyltransferase (GDP) (MAN1PT2), EC 2.7.7.22
   GDP + H+ + D-Mannose 1-phosphate => GDP-D-mannose + Phosphate  (cytosol)
   Genes: WP_073327440.1

53. Myo-inositol 1-phosphatase (MI1PP), EC 3.1.3.25
   H2O + 1D-myo-Inositol 1-phosphate => Myo-Inositol + Phosphate  (cytosol)

54. Murein polymerizing transglycosylase (MPTGex)
   2 Undecaprenyl-diphospho-N-acetylmuramoyl-(N-acetylglucosamine)-L-ala-D-glu-meso-2,6-diaminopimeloyl-D-ala-D-ala => 2 H+ + Two linked disacharide pentapeptide murein units (uncrosslinked, middle of chain) + 2 Undecaprenyl diphosphate  (extracellular space)
   Genes: WP_083565840.1

55. Murein crosslinking transpeptidase 1A:(A2pm->D-ala) (periplasm) (MCTP1Aex)
   Two linked disacharide pentapeptide murein units (uncrosslinked, middle of chain) => D-Alanine + Two disacharide linked murein units, pentapeptide crosslinked tetrapeptide (A2pm->D-ala) (middle of chain)  (extracellular space)
   Genes: WP_083565840.1

56. Murein crosslinking transpeptidase 1B:(A2pm->A2pm) (periplasm) (MCTP1Bex)
   Two linked disacharide pentapeptide murein units (uncrosslinked, middle of chain) => D-Alanyl-D-alanine + Two disacharide linked murein units, pentapeptide corsslinked tripeptide (A2pm->A2pm) (middle of chain)  (extracellular space)
   Genes: WP_083565840.1

57. Murein polymerizing transglycosylase 2 (three linked units) (MPTG2ex)
   Two linked disacharide pentapeptide murein units (uncrosslinked, middle of chain) + Undecaprenyl-diphospho-N-acetylmuramoyl-(N-acetylglucosamine)-L-ala-D-glu-meso-2,6-diaminopimeloyl-D-ala-D-ala => H+ + Three linked disacharide pentapeptide murein units (uncrosslinked, middle of chain) + Undecaprenyl diphosphate  (extracellular space)
   Genes: WP_083565840.1

58. Murein crosslinking transpeptidase 1A:(A2pm->D-ala) (periplasm) (MCTP2Aex)
   Three linked disacharide pentapeptide murein units (uncrosslinked, middle of chain) => 2 D-Alanine + Three disacharide linked murein units (pentapeptide crosslinked tetrapeptide (A2pm->D-ala) tetrapeptide corsslinked tetrapeptide (A2pm->D-ala)) (middle of chain)  (extracellular space)
   Genes: WP_083565840.1

59. Undecaprenyl-diphosphatase (UDCPDP)
   H2O + Undecaprenyl diphosphate => H+ + Phosphate + Undecaprenyl phosphate  (cytosol)
   Genes: WP_073327107.1

60. Undecaprenol-phosphate galactosephosphotransferase (UDCPGT)
   2 H+ + Undecaprenyl phosphate + UDPgalactose => UMP + Undecaprenyl diphosphate galactose  (cytosol)